# Enterococcus faecalis Fac74

Carbohydrate-active enzymes of this genome, by CAZy family (locus or protein name [GenBank protein]).
Taxonomy ID: 1351
Lineage: cellular organisms; Bacteria; Bacillati; Bacillota; Bacilli; Lactobacillales; Enterococcaceae; Enterococcus
Glycoside Hydrolases (GH) in 55 proteins; GlycosylTransferases (GT) in 22 proteins; Polysaccharide Lyases (PL) in 2 proteins; Carbohydrate Esterases (CE) in 4 proteins; Auxiliary Activitys (AA) in 1 proteins; Carbohydrate-Binding Modules (CBM) in 10 proteins

GH1
  LNB41_01425 [UER80420.1]
  LNB41_06255 [UER81289.1]
  LNB41_01515 (GenA) [UER80438.1]
  LNB41_04800 [UER81036.1]
  LNB41_07770 [UER78860.1]
  LNB41_11680 [UER79589.1]
  LNB41_01420 [UER80419.1]
GH2
  LNB41_12190 (EbgA) [UER79690.1]
GH3
  LNB41_06230 [UER81285.1]
GH4
  LNB41_07150 [UER81456.1]
GH13
  LNB41_06850 [UER81397.1]
  LNB41_06845 [UER81396.1]
  LNB41_07750 [UER78857.1]
GH16+GH16
  LNB41_04460 [UER80980.1]
GH18
  LNB41_01595 [UER80454.1]
  LNB41_12635 [UER79777.1]
GH18+GH20
  LNB41_00505 [UER80271.1]
GH23
  LNB41_07350 [UER81493.1]
  LNB41_10820 [UER79429.1]
GH25
  LNB41_09790 [UER79232.1]
  LNB41_10215 [UER79314.1]
GH25+CBM50+CBM50
  LNB41_05115 [UER81094.1]
GH31+CBM32
  LNB41_08945 [UER79075.1]
GH32
  LNB41_07755 [UER81596.1]
GH35
  LNB41_08860 [UER79059.1]
  LNB41_04190 [UER80939.1]
  LNB41_02955 [UER81540.1]
GH38
  LNB41_08395 [UER78970.1]
GH63
  LNB41_00305 (YgjK) [UER80236.1]
GH65
  LNB41_03665 [UER80847.1]
  LNB41_14025 [UER80034.1]
GH73
  LNB41_08940 [UER79074.1]
  LNB41_01195 [UER80404.1]
  LNB41_10625 [UER79394.1]
  LNB41_15100 [UER81659.1]
GH73+CBM50
  LNB41_07655 [UER78839.1]
GH73+CBM50+CBM50
  LNB41_11825 [UER79618.1]
GH73+CBM50+CBM50+CBM50+CBM50+CBM50
  LNB41_02895 [UER80703.1]
GH88
  LNB41_10500 [UER79369.1]
  LNB41_02950 [UER80714.1]
GH92
  LNB41_10415 [UER79353.1]
GH94
  LNB41_06235 [UER81286.1]
GH101
  LNB41_08835 [UER79054.1]
GH125
  LNB41_08400 [UER78971.1]
GH126
  LNB41_03295 [UER80775.1]
GH136
  LNB41_04210 [UER80942.1]
GH136+CBM96
  LNB41_10470 [UER79363.1]
GH154
  LNB41_02940 [UER80712.1]
  LNB41_10505 [UER79370.1]
GH170
  LNB41_03085 [UER80737.1]
  LNB41_11155 [UER79491.1]
  LNB41_07420 [UER81506.1]
GH185
  LNB41_04485 [UER80983.1]
GT2
  LNB41_10225 [UER79316.1]
  LNB41_10200 [UER79312.1]
  LNB41_12865 [UER79815.1]
  LNB41_10300 [UER79331.1]
  LNB41_10250 [UER79321.1]
  LNB41_10310 [UER79333.1]
  LNB41_03310 [UER80778.1]
  LNB41_10275 [UER79326.1]
GT2+GT2
  LNB41_10245 [UER79320.1]
GT4
  LNB41_12760 (BgsB) [UER79801.1]
  LNB41_12765 (BgsA) [UER79802.1]
GT8
  LNB41_08885 [UER79064.1]
  LNB41_08890 [UER79065.1]
GT28
  LNB41_04665 (MurG) [UER81011.1]
GT51
  LNB41_08550 [UER79000.1]
  LNB41_02335 [UER80595.1]
  LNB41_05810 [UER81203.1]
GT119
  LNB41_11255 [UER79509.1]
  LNB41_06515 [UER81338.1]
  LNB41_11405 [UER79535.1]
  LNB41_06520 [UER81339.1]
GTnc
  LNB41_10305 [UER79332.1]
PL8
  LNB41_02980 [UER80718.1]
CE4
  LNB41_09100 [UER79105.1]
CE7
  LNB41_06220 [UER81283.1]
CE9
  LNB41_13485 (NagA) [UER79931.1]
  LNB41_06635 (NagA) [UER81359.1]
AA10
  LNB41_01600 [UER80455.1]
CBM32+PL8
  LNB41_13400 [UER79915.1]
CBM34+GH13
  LNB41_06840 [UER81395.1]
CBM50
  LNB41_01920 [UER80517.1]
  LNB41_07475 [UER81516.1]